Organism: Litoreibacter halocynthiae. Proteins placed by automatic annotation (unreviewed entries).

Sub-pathway: D-glyceraldehyde 3-phosphate and glycerone phosphate from D-glucose
Step 2 of 4: glucose-6-phosphate isomerase (EC 5.3.1.9). Genes: pgi (BDE40_1186, A0A4V3EWX8)
  alpha-D-glucose 6-phosphate = beta-D-fructose 6-phosphate [RHEA:11816]

Sub-pathway: D-glyceraldehyde 3-phosphate from glycerone phosphate
Step 1 of 1: triose-phosphate isomerase (EC 5.3.1.1). Genes: tpiA (BDE40_1635, A0A4V3EVY6)
  D-glyceraldehyde 3-phosphate = dihydroxyacetone phosphate [RHEA:18585]

Sub-pathway: pyruvate from D-glyceraldehyde 3-phosphate
Step 2 of 5: phosphoglycerate kinase (EC 2.7.2.3). Genes: pgk (BDE40_1339, A0A4V3EYQ8)
  (2R)-3-phosphoglycerate + ATP = (2R)-3-phospho-glyceroyl phosphate + ADP [RHEA:14801]
Step 3 of 5: phosphoglycerate mutase (2,3-diphosphoglycerate-dependent) (EC 5.4.2.11); phosphoglycerate mutase (2,3-diphosphoglycerate-independent) (EC 5.4.2.12). Genes: gpmI (BDE40_2416, A0A4R7LG89)
  (2R)-2-phosphoglycerate = (2R)-3-phosphoglycerate [RHEA:15901]
Step 4 of 5: phosphopyruvate hydratase (EC 4.2.1.11). Genes: eno (BDE40_0229, A0A4R7LPY5)
  (2R)-2-phosphoglycerate = phosphoenolpyruvate + H2O [RHEA:10164]
Step 5 of 5: pyruvate kinase (EC 2.7.1.40). Genes: BDE40_2721 (A0A4R7LH22)
  pyruvate + ATP = phosphoenolpyruvate + ADP + H(+) [RHEA:18157]

Not placed at a step:
Other members. Genes: BDE40_1341 (A0A4R7LPI4)

Pathway: glycolysis (carbohydrate degradation) in Litoreibacter halocynthiae.
